A KEGG organism pathway
Organism: Marivirga harenae (Prokaryotes > Bacteria > Bacteroidota > Marivirga)
The steps and any description are KEGG's general ones. This genome's genes are matched to them by orthology.

[Reaction sequence 1 (genes listed for only part of it)]
Step 1: Phosphoenolpyruvate => (2R)-O-Phospho-3-sulfolactate. (2R)-O-Phospho-3-sulfolactate <=> Sulfite + Phosphoenolpyruvate (R07476, EC 4.4.1.19). Catalysed by phosphosulfolactate synthase: Q3Y49_04065.
Step 2: (2R)-O-Phospho-3-sulfolactate => (2R)-3-Sulfolactate. (2R)-O-Phospho-3-sulfolactate + H2O <=> (2R)-3-Sulfolactate + Orthophosphate (R05789, EC 3.1.3.71). Catalysed by 2-phosphosulfolactate phosphatase: Q3Y49_03310.
Step 3: (2R)-3-Sulfolactate => 3-Sulfopyruvate. (2R)-3-Sulfolactate + NAD+ <=> 3-Sulfopyruvate + NADH + H+ (R07136, EC 1.1.1.337, 1.1.1.37). Catalysed by malate dehydrogenase: mdh (Q3Y49_16700); L-2-hydroxycarboxylate dehydrogenase (NAD+): Q3Y49_09305.
Step 4: 3-Sulfopyruvate => Sulfoacetaldehyde. Reaction R05774. No gene is listed for this step.
Step 5: Sulfoacetaldehyde => Coenzyme M. Reaction R09153. No gene is listed for this step.

[Reaction sequence 2 (genes listed for only part of it)]
Step 1: 3-Phospho-D-glycerate => 3-Phosphonooxypyruvate. 3-Phospho-D-glycerate + NAD+ <=> 3-Phosphonooxypyruvate + NADH + H+ (R01513, EC 1.1.1.95). Catalysed by D-3-phosphoglycerate dehydrogenase / 2-oxoglutarate reductase: Q3Y49_10610, serA (Q3Y49_13145).
Step 2: 3-Phosphonooxypyruvate => O-Phospho-L-serine. O-Phospho-L-serine + 2-Oxoglutarate <=> 3-Phosphonooxypyruvate + L-Glutamate (R04173, EC 2.6.1.52). Catalysed by phosphoserine aminotransferase: Q3Y49_11785, Q3Y49_17795.
Step 3: O-Phospho-L-serine => L-Serine. Reaction R00582. No gene is listed for this step.

[Reaction sequence 3 (genes listed for only part of it)]
Step 1: Formaldehyde => Glycerone. Reaction R01440. No gene is listed for this step.
Step 2: Glycerone => Glycerone phosphate. Reaction R01011. No gene is listed for this step.
Step 3: Glycerone phosphate <=> D-Fructose 1,6-bisphosphate. D-Fructose 1,6-bisphosphate <=> Glycerone phosphate + D-Glyceraldehyde 3-phosphate (R01068, EC 4.1.2.13). Catalysed by fructose-bisphosphate aldolase, class II: fbaA (Q3Y49_13015).
Step 4: D-Fructose 1,6-bisphosphate => D-Fructose 6-phosphate. D-Fructose 1,6-bisphosphate + H2O <=> D-Fructose 6-phosphate + Orthophosphate (R00762, EC 3.1.3.11). Catalysed by fructose-1,6-bisphosphatase I: fbp (Q3Y49_08305); fructose-1,6-bisphosphatase III: Q3Y49_18025.

[Further reactions]
- Glycine => L-Serine. 5,10-Methylenetetrahydrofolate + Glycine + H2O <=> Tetrahydrofolate + L-Serine (R00945, EC 2.1.2.1). Catalysed by glycine hydroxymethyltransferase: glyA (Q3Y49_01405).
- 2-Phospho-D-glycerate <=> Phosphoenolpyruvate. 2-Phospho-D-glycerate <=> Phosphoenolpyruvate + H2O (R00658, EC 4.2.1.11). Catalysed by enolase 1/2/3: eno (Q3Y49_09290).
- Phosphoenolpyruvate => Oxaloacetate. Orthophosphate + Oxaloacetate <=> H2O + Phosphoenolpyruvate + CO2 (R00345, EC 4.1.1.31). Catalysed by phosphoenolpyruvate carboxylase: Q3Y49_01465.
- Oxaloacetate => (S)-Malate. (S)-Malate + NAD+ <=> Oxaloacetate + NADH + H+ (R00342, EC 1.1.1.37). Catalysed by malate dehydrogenase: mdh.
- Coenzyme M 7-mercaptoheptanoylthreonine-phosphate heterodisulfide => Coenzyme B + Coenzyme M. Coenzyme M 7-mercaptoheptanoylthreonine-phosphate heterodisulfide + Dihydromethanophenazine <=> Coenzyme B + Coenzyme M + Methanophenazine (R04540, EC 1.8.98.1). Catalysed by heterodisulfide reductase subunit D: Q3Y49_04705.
- Acetate <=> Acetyl-CoA. ATP + Acetate + CoA <=> AMP + Diphosphate + Acetyl-CoA (R00235, EC 6.2.1.1). Catalysed by acetyl-CoA synthetase: acs (Q3Y49_03390).
- L-Tyrosine => Tyramine. L-Tyrosine <=> Tyramine + CO2 (R00736, EC 4.1.1.25). Catalysed by tyrosine decarboxylase / aspartate 1-decarboxylase: Q3Y49_04430.
- D-Fructose 6-phosphate => D-Fructose 1,6-bisphosphate. ATP + D-Fructose 6-phosphate <=> ADP + D-Fructose 1,6-bisphosphate (R00756, EC 2.7.1.11). Catalysed by 6-phosphofructokinase 1: pfkA (Q3Y49_08510), pfkA (Q3Y49_16435).
- L-Serine => 5,10-Methylenetetrahydromethanopterin. L-Serine + 5,6,7,8-Tetrahydromethanopterin <=> 5,10-Methylenetetrahydromethanopterin + Glycine + H2O (R09099, EC 2.1.2.1). Catalysed by glycine hydroxymethyltransferase: glyA.
- 2-Phospho-D-glycerate <=> 3-Phospho-D-glycerate (R01518, EC 5.4.2.12). Catalysed by 2,3-bisphosphoglycerate-independent phosphoglycerate mutase: gpmI (Q3Y49_05365).
- Pyruvate => Phosphoenolpyruvate. ATP + Pyruvate + H2O <=> AMP + Phosphoenolpyruvate + Orthophosphate (R00199, EC 2.7.9.2). Catalysed by pyruvate, water dikinase: Q3Y49_01910.
- Methylamine => N-Methyl-L-glutamate. Methylamine + L-Glutamate <=> Ammonia + N-Methyl-L-glutamate (R01586, EC 2.1.1.21). Catalysed by methylamine---glutamate N-methyltransferase subunit C: Q3Y49_05215.

[Compounds on the reference map, across all species]
CO2; Pyruvate; Acetyl-CoA; Acetate; Oxaloacetate; Glycine; Glyoxylate; Formate; L-Serine; Formaldehyde; Phosphoenolpyruvate; L-Tyrosine; D-Fructose 6-phosphate; Tetrahydrofolate; Glycerone phosphate; D-Glyceraldehyde 3-phosphate; Methanol; 5,10-Methylenetetrahydrofolate; (S)-Malate; Hydroxypyruvate; Glycerone; 3-Phospho-D-glycerate; D-Ribulose 5-phosphate; Methylamine; Acetyl phosphate; D-Xylulose 5-phosphate; CO; D-Glycerate; 2-Oxoadipate; D-Fructose 1,6-bisphosphate; Tyramine; Dimethylamine; Trimethylamine; Sulfoacetaldehyde; 2-Phospho-D-glycerate; Methanofuran; Coenzyme F420; Formylmethanofuran; O-Phospho-L-serine; S-Formylglutathione; N-Methyl-L-glutamate; Reduced coenzyme F420; Trimethylamine N-oxide; 5,6,7,8-Tetrahydromethanopterin; 5-Formyl-5,6,7,8-tetrahydromethanopterin; Methane; 3-Phosphonooxypyruvate; Coenzyme M; 2-(Methylthio)ethanesulfonate; 5,10-Methenyltetrahydromethanopterin; L-Malyl-CoA; 5,10-Methylenetetrahydromethanopterin; 5-Methyl-5,6,7,8-tetrahydromethanopterin; Coenzyme B; 5-Amino-6-(1-D-ribitylamino)uracil; Coenzyme M 7-mercaptoheptanoylthreonine-phosphate heterodisulfide; 3-Sulfopyruvate; D-arabino-Hex-3-ulose 6-phosphate; (2R)-O-Phospho-3-sulfolactate; (2R)-3-Sulfolactate; S-(Hydroxymethyl)glutathione; (R)-(Homo)2-citrate; 2-Oxopimelate; 2-Oxosuberate; 7-Oxoheptanoic acid; 7-Mercaptoheptanoic acid; 7-Mercaptoheptanoylthreonine; (-)-threo-Iso(homo)2-citrate; (R)-(Homo)3-citrate; (-)-threo-Iso(homo)3-citrate; 5-Methyl-H4SPT; Tetrahydrosarcinapterin; Coenzyme F420-3; Coenzyme F420-1; Coenzyme F420-0; 7,8-Didemethyl-8-hydroxy-5-deazariboflavin; (2S)-Lactyl-2-diphospho-5'-guanosine; (2S)-2-Phospholactate; cis-(Homo)2-aconitate; cis-(Homo)3-aconitate; gamma-Glutamyltyramine; (5-Formylfuran-3-yl)methyl phosphate; [5-(Aminomethyl)furan-3-yl]methyl phosphate; [5-(Aminomethyl)furan-3-yl]methyl diphosphate; (4-{4-[2-(gamma-L-Glutamylamino)ethyl]phenoxymethyl}furan-2-yl)methanamine; 5-Amino-5-(4-hydroxybenzyl)-6-(D-ribitylimino)-5,6-dihydrouracil; Dehydro coenzyme F420-0; Enolpyruvoyl-2-diphospho-5'-guanosine

This pathway is Methane metabolism - Marivirga harenae.
KEGG pathway mhaa00680
Class: Metabolism > Energy metabolism

Methane is metabolized principally by methanotrophs and methanogens in the global carbon cycle. Methanotrophs consume methane as the only source of carbon, while methanogens produce methane as a metabolic byproduct. Methylotrophs, which are microorganisms that can obtain energy for growth by oxidizing one-carbon compounds, such as methanol and methane, are situated between methanotrophs and methanogens. Methanogens can obtain energy for growth by converting a limited number of substrates to methane under anaerobic conditions. Three types of methanogenic pathways are known: CO2 to methane, methanol to methane, and acetate to methane. Methanogens use 2-mercaptoethanesulfonate (CoM; coenzyme M) as the terminal methyl carrier in methanogenesis and have four enzymes for CoM biosynthesis. Coenzyme B-Coenzyme M heterodisulfide reductase (Hdr), requiring for the final reaction steps of methanogenic pathway, is divided into two types: cytoplasmic HdrABC in most methanogens and membrane-bound HdrED in Methanosarcina species. In methanotrophs and methyltrophs methane is oxidized to form formaldehyde, which is at the diverging point for further oxidation to CO2 for energy source and assimilation for biosynthesis. There are three pathways that convert formaldehyde to C2 or C3 compounds: serine pathway, ribulose monophosphate pathway, and xylulose monophosphate pathway. The first two pathways are found in prokaryotes and the third is found in yeast. As a special case of methylotrophs, various amines can be used as carbon sources in trimethylamine metabolism.

[Related pathways]
- Glycolysis / Gluconeogenesis; Pentose phosphate pathway; Glycine, serine and threonine metabolism; Lysine biosynthesis; Glyoxylate and dicarboxylate metabolism; Other carbon fixation pathways; Riboflavin metabolism; Folate biosynthesis; Nitrogen metabolism; Sulfur metabolism
